# Coenzyme metabolism > iron-sulfur cluster assembly machinery > cytosolic CIA system > transfer phase > assembly factor (MMS19)

Organism: Cucumis sativus
Source: MapMan bin assignment (MapMan store resource 536)

Genes assigned to this bin (1):
- csav3_7g035270

Identifier: 7.11.3.2.3
Parent bin: Coenzyme metabolism > iron-sulfur cluster assembly machinery > cytosolic CIA system > transfer phase
